Organism: Campylobacter gracilis RM3268. Proteins placed by automatic annotation (unreviewed entries).

Sub-pathway: menaquinol from 1,4-dihydroxy-2-naphthoate
Step 1 of 2: 1,4-dihydroxy-2-naphthoate polyprenyltransferase (EC 2.5.1.74). Genes: menA (CAMGR0001_2294, C8PHA0)
  an all-trans-polyprenyl diphosphate + 1,4-dihydroxy-2-naphthoate + H(+) = a 2-demethylmenaquinol + CO2 + diphosphate [RHEA:26478]
Step 2 of 2: demethylmenaquinone methyltransferase (EC 2.1.1.163). Genes: ubiE (CAMGR0001_2534, C8PEP5)
  a 2-demethylmenaquinol + S-adenosyl-L-methionine = a menaquinol + S-adenosyl-L-homocysteine + H(+) [RHEA:42640]

Not placed at a step:
Member: aminodeoxyfutalosine synthase (EC 2.5.1.120). Genes: mqnE (CAMGR0001_1108, C8PIQ9)
  3-[(1-carboxyvinyl)-oxy]benzoate + S-adenosyl-L-methionine + H2O = 6-amino-6-deoxyfutalosine + hydrogencarbonate + L-methionine + H(+) [RHEA:33075]
Member: cyclic dehypoxanthinyl futalosine synthase (EC 1.21.98.1). Genes: mqnC (CAMGR0001_0826, C8PG33)
  dehypoxanthine futalosine + S-adenosyl-L-methionine = cyclic dehypoxanthinylfutalosinate + 5'-deoxyadenosine + L-methionine + H(+) [RHEA:33083]
Member: 5,8-dihydroxy-2-naphthoate synthase (EC 4.1.99.29). Genes: mqnD (CAMGR0001_0092, C8PIB1)
  cyclic dehypoxanthinylfutalosinate = 1,4-dihydroxy-6-naphthoate + dihydroxyacetone [RHEA:33087]
Member: chorismate dehydratase (EC 4.2.1.151). Genes: mqnA (CAMGR0001_2705, C8PF64)
  chorismate = 3-[(1-carboxyvinyl)-oxy]benzoate + H2O [RHEA:40051]

Pathway: menaquinone biosynthesis (quinol/quinone metabolism) in Campylobacter gracilis RM3268.
